Photosystem I in Thaumasiovibrio subtropicus C4V358

Genome GCF_019703835.1 (Gammaproteobacteria); 1 of 17 orthologous groups present.

- Ycf37, Photosystem I assembly protein Ycf37, contains TPR repeats (COG5714): TSUB_RS23340 (WP_087019563.1, 600 aa)
Not found in this genome: PsaA (COG5701), PsaB (COG5702), PsaC (COG5703), PsaD (COG5704), PsaE (COG5705), PsaF (COG5706), PsaI (COG5707), PsaJ (COG5708), PsaK (COG5709), PsaL (COG5710), PsaM (COG5711), Ycf4 (COG5712), Ycf3 (COG5713), Ycf33 (COG5715), LHCA5 (COG5743), PsaX (COG5745)
